Organism: Raineyella antarctica. Proteins placed by automatic annotation (unreviewed entries).

Sub-pathway: UDP-alpha-D-glucuronate from UDP-alpha-D-glucose
Step 1 of 1: UDP-glucose 6-dehydrogenase (EC 1.1.1.22). Genes: GA0111570_102272 (A0A1G6GEP4)
  UDP-alpha-D-glucose + 2 NAD(+) + H2O = UDP-alpha-D-glucuronate + 2 NADH + 3 H(+) [RHEA:23596]

Pathway: UDP-alpha-D-glucuronate biosynthesis (nucleotide-sugar biosynthesis) in Raineyella antarctica.
